A KEGG organism pathway
Organism: Pikeienuella piscinae (Prokaryotes > Bacteria > Alphaproteobacteria > Pikeienuella)
Genes are placed on KEGG's reference pathway by orthology. The organism may not use every step.

Genes
rpoB (G5B40_16775): DNA-directed RNA polymerase subunit beta [K03043; EC 2.7.7.6]
rpoC (G5B40_16780): DNA-directed RNA polymerase subunit beta' [K03046; EC 2.7.7.6]
G5B40_20395: DNA-directed RNA polymerase subunit alpha [K03040; EC 2.7.7.6]
G5B40_13570: DNA-directed RNA polymerase subunit omega [K03060; EC 2.7.7.6]

This pathway is RNA polymerase - Pikeienuella piscinae.
KEGG pathway hdh03020
Class: Genetic Information Processing > Transcription
